IMP biosynthesis via de novo pathway in Pyrodictium occultum

Class: Purine metabolism. Proteins placed by automatic annotation (unreviewed entries).

Sub-pathway: N(1)-(5-phospho-D-ribosyl)glycinamide from 5-phospho-alpha-D-ribose 1-diphosphate
Step 1 of 2: amidophosphoribosyltransferase (EC 2.4.2.14). Genes: purF (CF15_04895, A0A0V8RVP2)
  5-phospho-beta-D-ribosylamine + L-glutamate + diphosphate = 5-phospho-alpha-D-ribose 1-diphosphate + L-glutamine + H2O [RHEA:14905]

Sub-pathway: N(2)-formyl-N(1)-(5-phospho-D-ribosyl)glycinamide from N(1)-(5-phospho-D-ribosyl)glycinamide (formate route)
Step 1 of 1: phosphoribosylglycinamide formyltransferase 2 (EC 6.3.1.21). Genes: purT (CF15_04910, A0A0V8RXE9)
  N(1)-(5-phospho-beta-D-ribosyl)glycinamide + formate + ATP = N(2)-formyl-N(1)-(5-phospho-beta-D-ribosyl)glycinamide + ADP + phosphate + H(+) [RHEA:24829]

Sub-pathway: 5-amino-1-(5-phospho-D-ribosyl)imidazole from N(2)-formyl-N(1)-(5-phospho-D-ribosyl)glycinamide
Step 1 of 2: phosphoribosylformylglycinamidine synthase (EC 6.3.5.3). Genes: purS (CF15_04880, A0A0V8RVL9), purL (CF15_04890, A0A0V8RXC8)
  N(2)-formyl-N(1)-(5-phospho-beta-D-ribosyl)glycinamide + L-glutamine + ATP + H2O = 2-formamido-N(1)-(5-O-phospho-beta-D-ribosyl)acetamidine + L-glutamate + ADP + phosphate + H(+) [RHEA:17129]
Step 1 of 2: phosphoribosylformylglycinamidine synthase (EC 6.3.5.3); glutaminase (EC 3.5.1.2). Genes: purQ (CF15_04885, A0A0V8RVM9)
  N(2)-formyl-N(1)-(5-phospho-beta-D-ribosyl)glycinamide + L-glutamine + ATP + H2O = 2-formamido-N(1)-(5-O-phospho-beta-D-ribosyl)acetamidine + L-glutamate + ADP + phosphate + H(+) [RHEA:17129]
  L-glutamine + H2O = L-glutamate + NH4(+) [RHEA:15889]

Sub-pathway: 5-amino-1-(5-phospho-D-ribosyl)imidazole-4-carboxylate from 5-amino-1-(5-phospho-D-ribosyl)imidazole (N5-CAIR route)
Step 2 of 2: 5-(carboxyamino)imidazole ribonucleotide mutase (EC 5.4.99.18). Genes: purE (CF15_07085, A0A0V8RXK2)
  5-carboxyamino-1-(5-phospho-D-ribosyl)imidazole + H(+) = 5-amino-1-(5-phospho-D-ribosyl)imidazole-4-carboxylate [RHEA:13193]

Sub-pathway: 5-amino-1-(5-phospho-D-ribosyl)imidazole-4-carboxamide from 5-amino-1-(5-phospho-D-ribosyl)imidazole-4-carboxylate
Step 1 of 2: phosphoribosylaminoimidazolesuccinocarboxamide synthase (EC 6.3.2.6). Genes: purC (CF15_04875, A0A0V8RXE6)
  5-amino-1-(5-phospho-D-ribosyl)imidazole-4-carboxylate + L-aspartate + ATP = (2S)-2-[5-amino-1-(5-phospho-beta-D-ribosyl)imidazole-4-carboxamido]succinate + ADP + phosphate + 2 H(+) [RHEA:22628]
Step 2 of 2: adenylosuccinate lyase (EC 4.3.2.2). Genes: CF15_07350 (A0A0V8RWU4)
  (2S)-2-[5-amino-1-(5-phospho-beta-D-ribosyl)imidazole-4-carboxamido]succinate = 5-amino-1-(5-phospho-beta-D-ribosyl)imidazole-4-carboxamide + fumarate [RHEA:23920]
  N(6)-(1,2-dicarboxyethyl)-AMP = fumarate + AMP [RHEA:16853]

Not placed at a step:
Other members. Genes: CF15_04905 (A0A0V8RVN6), CF15_04920 (A0A0V8RVP1)
